EMBL GEMs Moraxella lincolnii CCUG 9405: Murein Recycling
Organism: Moraxella lincolnii CCUG 9405
26 reactions and 19 genes.
The model file names no subsystems; reactions are grouped by the subsystem or pathway that their identifiers have in BiGG, VMH, KEGG or MetaCyc, so a group may be only a fragment of its pathway.

1. L-alanyl-gamma-L-glutamate peptidase (LALGP), EC 3.4.13.18
   L-alanine-L-glutamate + H2O → L-Alanine + L-Glutamate  (cytosol)
   Genes: WP_078308261.1

2. Murein D,D-endopeptidase (murein5px4p) (periplasm) (MDDEP3pp)
   H2O + Two disacharide linked murein units, pentapeptide crosslinked tetrapeptide (A2pm->D-ala) (middle of chain) → Two linked disacharide pentapeptide and tetrapeptide murein units (uncrosslinked, middle of chain)  (periplasm)
   Genes: WP_078308120.1

3. Murein D,D-endopeptidase (murein4px4px4p) (periplasm) (MDDEP4pp)
   H2O + Three disacharide linked murein units (tetrapeptide crosslinked tetrapeptide (A2pm->D-ala) & tetrapeptide corsslinked tetrapeptide (A2pm->D-ala)) (middle of chain) → Three disacharide linked murein units (tetrapeptide crosslinked tetrapeptide (A2pm->D-ala), one uncrosslinked tetrapaptide) (middle of chain)  (periplasm)
   Genes: WP_078308120.1

4. Murein lytic transglycosylase (murein4px4p4p) (periplasm) (MLTGY4pp)
   Three disacharide linked murein units (tetrapeptide crosslinked tetrapeptide (A2pm->D-ala), one uncrosslinked tetrapaptide) (middle of chain) → N-Acetyl-D-glucosamine(anhydrous)N-Acetylmuramyl-tetrapeptide + Two disacharide linked murein units, tetrapeptide corsslinked tetrapeptide (A2pm->D-ala) (middle of chain)  (periplasm)
   Genes: WP_078306686.1 or WP_078306803.1 or WP_078306938.1 or WP_078307094.1 or WP_078308320.1

5. N-Acetyl-D-glucosamine(anhydrous)N-Acetylmuramyl-tetrapeptide amidase (periplasm) (AGM4PApp)
   N-Acetyl-D-glucosamine(anhydrous)N-Acetylmuramyl-tetrapeptide + H2O → L-alanine-D-glutamate-meso-2,6-diaminoheptanedioate-D-alanine + N-Acetyl-D-glucosamine(anhydrous)N-Acetylmuramic acid  (periplasm)

6. Tetrapeptide (LalaDgluMdapDala) transport via ABC system (periplasm) (4PEPTabcpp)
   ATP [cytosol] + H2O [cytosol] + L-alanine-D-glutamate-meso-2,6-diaminoheptanedioate-D-alanine [periplasm] → L-alanine-D-glutamate-meso-2,6-diaminoheptanedioate-D-alanine [cytosol] + ADP [cytosol] + H+ [cytosol] + Phosphate [cytosol]
   Genes: WP_078307622.1 and WP_078307624.1 and WP_078307626.1 and WP_078307628.1 and WP_078307778.1

7. UDP-N-acetylmuramate:L-alanyl-gamma-D-glutamyl-meso-diaminopimelate-D-alanine ligase (UM4PL)
   L-alanine-D-glutamate-meso-2,6-diaminoheptanedioate-D-alanine + ATP + UDP-N-acetylmuramate → ADP + H+ + Phosphate + UDP-N-acetylmuramoyl-L-alanyl-D-gamma-glutamyl-meso-2,6-diaminopimelate-D-alanine  (cytosol)
   Genes: WP_078306398.1

8. UDP-N-acetylmuramoyl-L-alanyl-D-gamma-glutamyl-meso-2,6-diaminopimelate-D-alanine L,D-carboxypeptidase (UM4PCP)
   H2O + UDP-N-acetylmuramoyl-L-alanyl-D-gamma-glutamyl-meso-2,6-diaminopimelate-D-alanine → D-Alanine + UDP-N-acetylmuramoyl-L-alanyl-D-gamma-glutamyl-meso-2,6-diaminopimelate  (cytosol)

9. GlcNAc-anhMurNAc transport in via proton symport (periplasm) (AGMt2pp)
   N-Acetyl-D-glucosamine(anhydrous)N-Acetylmuramic acid [periplasm] + H+ [periplasm] → N-Acetyl-D-glucosamine(anhydrous)N-Acetylmuramic acid [cytosol] + H+ [cytosol]
   Genes: WP_078306614.1

10. N-Acetyl-D-glucosamine(anhydrous)N-Acetylmuramyl beta -1,4-N-acetylglucosaminidase (AGMH)
   N-Acetyl-D-glucosamine(anhydrous)N-Acetylmuramic acid + H2O → N-Acetyl-D-glucosamine + 1,6-anhydrous-N-Acetylmuramate  (cytosol)
   Genes: WP_078307591.1

11. N-acetylglucosamine kinase (ACGAMK), EC 2.7.1.59
   N-Acetyl-D-glucosamine + ATP → N-Acetyl-D-glucosamine 6-phosphate + ADP + H+  (cytosol)

12. 1,6-anhydrous-N-Acetylmuramate kinase (ANHMK)
   1,6-anhydrous-N-Acetylmuramate + ATP + H2O → N-acetylmuramate 6-phosphate + ADP + H+  (cytosol)
   Genes: WP_078307783.1

13. GlcNAc-anhMurNAc tetrapeptide transport in via proton symport (periplasm) (AGM4Pt2pp)
   N-Acetyl-D-glucosamine(anhydrous)N-Acetylmuramyl-tetrapeptide [periplasm] + H+ [periplasm] → N-Acetyl-D-glucosamine(anhydrous)N-Acetylmuramyl-tetrapeptide [cytosol] + H+ [cytosol]
   Genes: WP_078306614.1

14. N-Acetyl-D-glucosamine(anhydrous)N-Acetylmuramyl-tetrapeptide amidase (AGM4PA)
   N-Acetyl-D-glucosamine(anhydrous)N-Acetylmuramyl-tetrapeptide + H2O → L-alanine-D-glutamate-meso-2,6-diaminoheptanedioate-D-alanine + N-Acetyl-D-glucosamine(anhydrous)N-Acetylmuramic acid  (cytosol)
   Genes: WP_078307649.1

15. N-Acetyl-D-glucosamine(anhydrous)N-Acetylmuramyl-tetrapeptide beta -1,4-N-acetylglucosaminidase (AGM4PH)
   N-Acetyl-D-glucosamine(anhydrous)N-Acetylmuramyl-tetrapeptide + H2O → N-Acetyl-D-glucosamine + 1,6-anhydrous-N-Acetylmuramyl-tetrapeptide  (cytosol)
   Genes: WP_078307591.1

16. Anhydrous-N-Acetylmuramyl-tetrapeptide amidase (AM4PA)
   1,6-anhydrous-N-Acetylmuramyl-tetrapeptide + H2O → L-alanine-D-glutamate-meso-2,6-diaminoheptanedioate-D-alanine + 1,6-anhydrous-N-Acetylmuramate  (cytosol)
   Genes: WP_078307649.1

17. Murein D,D-endopeptidase (murein4px4p) (periplasm) (MDDEP1pp)
   H2O + Two disacharide linked murein units, tetrapeptide corsslinked tetrapeptide (A2pm->D-ala) (middle of chain) → Two linked disacharide tetrapeptide murein units (uncrosslinked, middle of chain)  (periplasm)
   Genes: WP_078308120.1

18. Murein lytic transglycosylase (murein4p4p) (periplasm) (MLTGY1pp)
   Two linked disacharide tetrapeptide murein units (uncrosslinked, middle of chain) → 2 N-Acetyl-D-glucosamine(anhydrous)N-Acetylmuramyl-tetrapeptide  (periplasm)
   Genes: WP_078306686.1 or WP_078306803.1 or WP_078306938.1 or WP_078307094.1 or WP_078308320.1

19. Murein L,D-endopeptidase (murein5px3p) (periplasm) (MLDEP2pp)
   H2O + Two disacharide linked murein units, pentapeptide corsslinked tripeptide (A2pm->A2pm) (middle of chain) → Two linked disacharide pentapeptide and tripeptide murein units (uncrosslinked, middle of chain)  (periplasm)
   Genes: WP_078307065.1 or WP_078307874.1

20. Murein lytic transglycosylase (murein4p3p) (periplasm) (MLTGY2pp)
   Two linked disacharide tetrapeptide and tripeptide murein units (uncrosslinked, middle of chain) → N-Acetyl-D-glucosamine(anhydrous)N-Acetylmuramyl-tripeptide + N-Acetyl-D-glucosamine(anhydrous)N-Acetylmuramyl-tetrapeptide  (periplasm)
   Genes: WP_078306686.1 or WP_078306803.1 or WP_078306938.1 or WP_078307094.1 or WP_078308320.1

21. GlcNAc-anhMurNAc tripeptide transport in via proton symport (periplasm) (AGM3Pt2pp)
   N-Acetyl-D-glucosamine(anhydrous)N-Acetylmuramyl-tripeptide [periplasm] + H+ [periplasm] → N-Acetyl-D-glucosamine(anhydrous)N-Acetylmuramyl-tripeptide [cytosol] + H+ [cytosol]
   Genes: WP_078306614.1

22. N-Acetyl-D-glucosamine(anhydrous)N-Acetylmuramyl-tripeptide amidase (AGM3PA)
   N-Acetyl-D-glucosamine(anhydrous)N-Acetylmuramyl-tripeptide + H2O → L-alanine-D-glutamate-meso-2,6-diaminoheptanedioate + N-Acetyl-D-glucosamine(anhydrous)N-Acetylmuramic acid  (cytosol)
   Genes: WP_078307649.1

23. UDP-N-acetylmuramate:L-alanyl-gamma-D-glutamyl-meso-diaminopimelate ligase (UM3PL)
   L-alanine-D-glutamate-meso-2,6-diaminoheptanedioate + ATP + UDP-N-acetylmuramate → ADP + H+ + Phosphate + UDP-N-acetylmuramoyl-L-alanyl-D-gamma-glutamyl-meso-2,6-diaminopimelate  (cytosol)
   Genes: WP_078306398.1

24. N-Acetyl-D-glucosamine(anhydrous)N-Acetylmuramyl-tripeptide beta -1,4-N-acetylglucosaminidase (AGM3PH)
   N-Acetyl-D-glucosamine(anhydrous)N-Acetylmuramyl-tripeptide + H2O → N-Acetyl-D-glucosamine + 1,6-anhydrous-N-Acetylmuramyl-tripeptide  (cytosol)
   Genes: WP_078307591.1

25. Anhydrous-N-Acetylmuramyl-tripeptide amidase (AM3PA)
   1,6-anhydrous-N-Acetylmuramyl-tripeptide + H2O → L-alanine-D-glutamate-meso-2,6-diaminoheptanedioate + 1,6-anhydrous-N-Acetylmuramate  (cytosol)
   Genes: WP_078307649.1

26. Murein lytic transglycosylase (murein3p3p) (periplasm) (MLTGY3pp)
   Two linked disacharide tripeptide murein units (uncrosslinked, middle of chain) → 2 N-Acetyl-D-glucosamine(anhydrous)N-Acetylmuramyl-tripeptide  (periplasm)
   Genes: WP_078306686.1 or WP_078306803.1 or WP_078306938.1 or WP_078307094.1 or WP_078308320.1

Genes: WP_078307622.1, WP_078307624.1, WP_078307626.1, WP_078307628.1, WP_078307778.1, WP_078307649.1, WP_078307591.1, WP_078306614.1, WP_078307783.1, WP_078308261.1, WP_078308120.1, WP_078307065.1, WP_078307874.1, WP_078306686.1, WP_078306803.1, WP_078306938.1, WP_078307094.1, WP_078308320.1, WP_078306398.1